Riboflavin metabolism in Rubneribacter badeniensis
Subsystem of 2070688.3 (emmamglass/ProbioticsAndWomensHealth), a genome-scale metabolic model of Rubneribacter badeniensis. It holds 5 reactions and 8 genes.
The model file names no subsystems; reactions are grouped by the subsystem or pathway that their identifiers have in BiGG, VMH, KEGG or MetaCyc, so a group may be only a fragment of its pathway.
Identifiers like arn:CGK93_10245 are KEGG genes, often of other species, which seem to stand in for this genome's matching genes.

reaction | equation | compartment | EC | gene rule | PMID
rxn32287_c: GTP 7,8-8,9-dihydrolase (diphosphate-forming) | 3 H2O + GTP -> 2,5-Diamino-6-(5'-phosphoribosylamino)-4-pyrimidineone + PPi + Formate + 3 H+ | cytosol | 3.5.4.25 | arn:CGK93_10245 | -
rxn31834_c: 5-amino-6-(5-phosphoribitylamino)uracil phosphatase | 5-Amino-6--5-phosphoribitylaminouracil + H2O -> 4--1-D-Ribitylamino-5-aminouracil + Phosphate | cytosol | 3.1.3.-, 3.1.3.104 | jar:G7057_01700 or tbh:Tbon_07140 or mali:EYF70_00375 or erm:EYR00_04730 | -
rxn32424_c: ATP:riboflavin 5'-phosphotransferase | Riboflavin + ATP <-> FMN + ADP | cytosol | 2.7.1.26 | sbr:SY1_23010 or ele:Elen_1806 | -
rxn33129_c: ATP:FMN adenylyltransferase | ATP + FMN -> FAD + PPi | cytosol | 2.7.7.2 | sbr:SY1_23010 or barc:AOA65_2398 or ele:Elen_1806 | -
rxn38689_c: Fmn Hydrolase | H2O + FMN -> Phosphate + H+ + Riboflavin | cytosol | 3.1.3.-, 3.1.3.102, 3.1.3.2 | jar:G7057_01700 or tbh:Tbon_07140 or mali:EYF70_00375 or erm:EYR00_04730 | -